Nitrotoluene degradation - Pseudonocardia broussonetiae
KEGG pathway pbro00633
Organism: Pseudonocardia broussonetiae (Prokaryotes > Bacteria > Actinomycetota > Pseudonocardia)
The steps and any description are KEGG's general ones. This genome's genes are matched to them by orthology.
Class: Metabolism > Xenobiotics biodegradation and metabolism

Reactions
Trinitrotoluene => 4-Hydroxylamino-2,6-dinitrotoluene. Trinitrotoluene + 2 NADPH + 2 H+ <=> 4-Hydroxylamino-2,6-dinitrotoluene + 2 NADP+ + H2O (R08014, EC 1.-.-.-). Catalysed by N-ethylmaleimide reductase: HOP40_11480.
Trinitrotoluene => 4-Hydroxylamino-2,6-dinitrotoluene. Trinitrotoluene + 2 NADH + 2 H+ <=> 4-Hydroxylamino-2,6-dinitrotoluene + 2 NAD+ + H2O (R08017, EC 1.-.-.-). Catalysed by N-ethylmaleimide reductase: HOP40_11480.
Trinitrotoluene => 2-Hydroxylamino-4,6-dinitrotoluene. Trinitrotoluene + 2 NADH + 2 H+ <=> 2-Hydroxylamino-4,6-dinitrotoluene + 2 NAD+ + H2O (R08042, EC 1.-.-.-). Catalysed by N-ethylmaleimide reductase: HOP40_11480.
